# Cell cycle organisation > organelle division > plastid division > dynamin-like protein (ARC5)

Organism: Phyllostachys edulis
Source: MapMan bin assignment (PLAZA 5.0)

Genes assigned to this bin (1):
- PH02Gene15820

Identifier: 13.6.1.3
Parent bin: Cell cycle organisation > organelle division > plastid division
